# RNA biosynthesis > RNA polymerase III-dependent transcription > TFIIIc transcription factor complex > component TFC7/Tau55

Organism: Trifolium pratense
Source: MapMan bin assignment (PLAZA 5.0)

Genes assigned to this bin (2):
- TPR.G16054
- TPR.G39010

Identifier: 15.4.4.5
Parent bin: RNA biosynthesis > RNA polymerase III-dependent transcription > TFIIIc transcription factor complex
